Organism: Mycolicibacterium madagascariense. Proteins placed by automatic annotation (unreviewed entries).

Sub-pathway: sn-glycerol 3-phosphate from glycerol
Step 1 of 1: glycerol kinase (EC 2.7.1.30). Genes: glpK (MMAD_12230, A0A7I7XE55)
  glycerol + ATP = sn-glycerol 3-phosphate + ADP + H(+) [RHEA:21644]

Pathway: glycerol degradation via glycerol kinase pathway (polyol metabolism) in Mycolicibacterium madagascariense.
